Organism: Methylococcus capsulatus str. Bath. Proteins placed by automatic annotation (unreviewed entries).

Member: tRNA-guanosine(34) preQ1 transglycosylase (EC 2.4.2.29). Genes: tgt (MCA0681, Q60B05)
  7-aminomethyl-7-carbaguanine + guanosine(34) in tRNA = 7-aminomethyl-7-carbaguanosine(34) in tRNA + guanine [RHEA:24104]
Member: epoxyqueuosine reductase (EC 1.17.99.6). Genes: queG (MCA1302, Q609D3)
  epoxyqueuosine(34) in tRNA + AH2 = queuosine(34) in tRNA + A + H2O [RHEA:32159]

Pathway: tRNA-queuosine biosynthesis (trna modification) in Methylococcus capsulatus str. Bath.
